Organism: Bradyrhizobium australiense. Proteins placed by automatic annotation (unreviewed entries).

Member: D-alanine--D-alanine ligase (EC 6.3.2.4). Genes: ddl (HCN58_20865, A0A7Y4GU62)
  2 D-alanine + ATP = D-alanyl-D-alanine + ADP + phosphate + H(+) [RHEA:11224]
Member: UDP-N-acetylmuramate dehydrogenase (EC 1.3.1.98). Genes: murB (HCN58_20870, A0A7Y4GUA0)
  UDP-N-acetyl-alpha-D-muramate + NADP(+) = UDP-N-acetyl-3-O-(1-carboxyvinyl)-alpha-D-glucosamine + NADPH + H(+) [RHEA:12248]
Member: glutamate racemase (EC 5.1.1.3). Genes: murI (HCN58_05025, A0A7Y4GND4)
  L-glutamate = D-glutamate [RHEA:12813]
Member: UDP-N-acetylmuramoyl-L-alanine--D-glutamate ligase (EC 6.3.2.9). Genes: murD (HCN58_20895, A0A7Y4LXA3)
  UDP-N-acetyl-alpha-D-muramoyl-L-alanine + D-glutamate + ATP = UDP-N-acetyl-alpha-D-muramoyl-L-alanyl-D-glutamate + ADP + phosphate + H(+) [RHEA:16429]
Member: UDP-N-acetylglucosamine 1-carboxyvinyltransferase (EC 2.5.1.7). Genes: murA (HCN58_08560, A0A7Y4GPN1), murA (HCN58_11100, A0A7Y4LVG3)
  phosphoenolpyruvate + UDP-N-acetyl-alpha-D-glucosamine = UDP-N-acetyl-3-O-(1-carboxyvinyl)-alpha-D-glucosamine + phosphate [RHEA:18681]
Member: UDP-N-acetylmuramate--L-alanine ligase (EC 6.3.2.8). Genes: murC (HCN58_20875, A0A7Y4GVB5)
  UDP-N-acetyl-alpha-D-muramate + L-alanine + ATP = UDP-N-acetyl-alpha-D-muramoyl-L-alanine + ADP + phosphate + H(+) [RHEA:23372]
Member: UDP-N-acetylmuramoyl-L-alanyl-D-glutamate--2,6-diaminopimelate ligase (EC 6.3.2.13). Genes: murE (HCN58_20910, A0A7Y4GUK6)
  UDP-N-acetyl-alpha-D-muramoyl-L-alanyl-D-glutamate + meso-2,6-diaminopimelate + ATP = UDP-N-acetyl-alpha-D-muramoyl-L-alanyl-gamma-D-glutamyl-meso-2,6-diaminopimelate + ADP + phosphate + H(+) [RHEA:23676]
Member: peptidoglycan glycosyltransferase (EC 2.4.99.28). Genes: HCN58_08940 (A0A7Y4GPS8), mtgA (HCN58_09170, A0A7Y4GQB3), pbpC (HCN58_12315, A0A7Y4GR54), HCN58_28235 (A0A7Y4GWS8), HCN58_13055 (A0A7Y4LVM0), HCN58_13060 (A0A7Y4LVX4)
  [GlcNAc-(1->4)-Mur2Ac(oyl-L-Ala-gamma-D-Glu-L-Lys-D-Ala-D-Ala)](n)-di-trans,octa-cis-undecaprenyl diphosphate + beta-D-GlcNAc-(1->4)-Mur2Ac(oyl-L-Ala-gamma-D-Glu-L-Lys-D-Ala-D-Ala)-di-trans,octa-cis-undecaprenyl diphosphate = [GlcNAc-(1->4)-Mur2Ac(oyl-L-Ala-gamma-D-Glu-L-Lys-D-Ala-D-Ala)](n+1)-di-trans,octa-cis-undecaprenyl diphosphate + di-trans,octa-cis-undecaprenyl diphosphate + H(+) [RHEA:23708]
Member: phospho-N-acetylmuramoyl-pentapeptide-transferase (EC 2.7.8.13). Genes: mraY (HCN58_20900, A0A7Y4LX12)
  UDP-N-acetyl-alpha-D-muramoyl-L-alanyl-gamma-D-glutamyl-meso-2,6-diaminopimeloyl-D-alanyl-D-alanine + di-trans,octa-cis-undecaprenyl phosphate = di-trans,octa-cis-undecaprenyl diphospho-N-acetyl-alpha-D-muramoyl-L-alanyl-D-glutamyl-meso-2,6-diaminopimeloyl-D-alanyl-D-alanine + UMP [RHEA:28386]
Member: undecaprenyldiphospho-muramoylpentapeptide beta-N-acetylglucosaminyltransferase (EC 2.4.1.227). Genes: murG (HCN58_20880, A0A7Y4LX19)
  di-trans,octa-cis-undecaprenyl diphospho-N-acetyl-alpha-D-muramoyl-L-alanyl-D-glutamyl-meso-2,6-diaminopimeloyl-D-alanyl-D-alanine + UDP-N-acetyl-alpha-D-glucosamine = di-trans,octa-cis-undecaprenyl diphospho-[N-acetyl-alpha-D-glucosaminyl-(1->4)]-N-acetyl-alpha-D-muramoyl-L-alanyl-D-glutamyl-meso-2,6-diaminopimeloyl-D-alanyl-D-alanine + UDP + H(+) [RHEA:31227]
Other members. Genes: HCN58_01850 (A0A7Y4GM93), HCN58_07390 (A0A7Y4GP70), murJ (HCN58_08485, A0A7Y4GPM1), HCN58_09315 (A0A7Y4GPV3), HCN58_11770 (A0A7Y4GQS9), HCN58_13715 (A0A7Y4GRY8), murJ (HCN58_16745, A0A7Y4GST8), HCN58_15355 (A0A7Y4GTC0), HCN58_21090 (A0A7Y4GU67), HCN58_20775 (A0A7Y4GUG8), HCN58_22935 (A0A7Y4GVE3), HCN58_26105 (A0A7Y4GVZ1), HCN58_32030 (A0A7Y4GY68), HCN58_00915 (A0A7Y4LTY5), HCN58_19215 (A0A7Y4LXG0), HCN58_21275 (A0A7Y4LXU9), HCN58_32705 (A0A7Y4LZ39), HCN58_33710 (A0A7Y4M036)

Pathway: peptidoglycan biosynthesis (cell wall biogenesis) in Bradyrhizobium australiense.
